Organism: Peltaster fructicola. Proteins placed by automatic annotation (unreviewed entries).

Sub-pathway: all-trans-phytoene from geranylgeranyl diphosphate
Step 1 of 1: 15-cis-phytoene synthase (EC 2.5.1.32); lycopene beta-cyclase (EC 5.5.1.19). Genes: AMS68_004793 (A0A6H0XX69)
  2 (2E,6E,10E)-geranylgeranyl diphosphate = 15-cis-phytoene + 2 diphosphate [RHEA:34475]
  all-trans-lycopene = gamma-carotene [RHEA:32219]
  gamma-carotene = all-trans-beta-carotene [RHEA:32239]

Pathway: phytoene biosynthesis (carotenoid biosynthesis) in Peltaster fructicola.
